Organism: Oenanthe oenanthe. Proteins placed by automatic annotation (unreviewed entries).

Sub-pathway: (S)-lactate from pyruvate
Step 1 of 1: L-lactate dehydrogenase (EC 1.1.1.27). Genes: Ldha (OENOEN_R10550, A0A7L1E8T9), Ldhb (OENOEN_R03255, A0A7L1EUQ1)
  (S)-lactate + NAD(+) = pyruvate + NADH + H(+) [RHEA:23444]

Pathway: pyruvate fermentation to lactate (fermentation) in Oenanthe oenanthe.
